Organism: Ktedonobacter racemifer DSM 44963. Proteins placed by automatic annotation (unreviewed entries).

Sub-pathway: IMP from hypoxanthine
Step 1 of 1: hypoxanthine phosphoribosyltransferase (EC 2.4.2.8). Genes: Krac_9085 (D6TQS1)
  IMP + diphosphate = hypoxanthine + 5-phospho-alpha-D-ribose 1-diphosphate [RHEA:17973]
  GMP + diphosphate = guanine + 5-phospho-alpha-D-ribose 1-diphosphate [RHEA:25424]

Pathway: IMP biosynthesis via salvage pathway (purine metabolism) in Ktedonobacter racemifer DSM 44963.
